Spermidine biosynthesis in Nitrosococcus watsonii C-113

Class: Amine and polyamine biosynthesis. Proteins placed by automatic annotation (unreviewed entries).

Sub-pathway: spermidine from putrescine
Step 1 of 1: spermidine synthase (EC 2.5.1.16). Genes: speE (Nwat_0591, D8KB15)
  S-adenosyl 3-(methylsulfanyl)propylamine + putrescine = S-methyl-5'-thioadenosine + spermidine + H(+) [RHEA:12721]
